# Cadherin signaling - Cinclus cinclus (white-throated dipper)
KEGG pathway ccic04519
Organism: Cinclus cinclus (white-throated dipper) (Eukaryotes > Animals > Birds > Passeriformes)
Projected from a reference pathway through KEGG orthologs, so not all of it need apply to this organism.
Only part of this genome's gene assignments is listed here.

Interactions and regulation (reference wiring, genes placed by orthology):
- The complex of WASF1 + ABI2 + NCKAP1/NCKAP1L + CYFIP1/CYFIP2 activates ARPC5 group (ARPC5, ARPC5L, ARPC4, ARPC1B, ARPC1A, ACTR3B, ACTR3, ACTR2, ARPC2).
- ARPC5 group activates ACTB/ACTG1/134049229 [ACTB_G1].
- WNT16 group (WNT16, WNT4, WNT1, WNT2, WNT2B, WNT5B, WNT5A, WNT6, WNT7B, WNT7A, WNT10A, WNT11, WNT9A, WNT9B, 134053109 [WNT3], 134049942 [WNT11]) activates the complex of LRP6/LRP5 + FZD10 group (FZD10, FZD9, FZD2, FZD8, FZD5, FZD3, FZD1, FZD7, FZD4, FZD6).
- The complex of LRP6/LRP5 + FZD10 group activates DVL3/DVL1.
- DVL3/DVL1 inhibits the complex of GSK3B + AXIN1/AXIN2 + APC2/APC.
- CDH2 group (CDH2, CDH3, CDH4, CDH5, CDH11, CDH12, CDH15, CDH17, CDH20, CDH19, CDH26, CDH23, CDH1, 134041212 [CDH7]) dissociates from CTNND1/CTNND2 and CTNNB1.
- CTNND1/CTNND2 activates VAV3/VAV2/134055458 [VAV].
- CTNND1/CTNND2 inhibits RHOA.
- VAV3/VAV2/134055458 [VAV] activates CDC42 and RAC1/RAC2/RAC3.
- RHOA activates ROCK1/ROCK2.
- ROCK1/ROCK2 indirectly activates CHUK/IKBKB/IKBKG.
- CHUK/IKBKB/IKBKG phosphorylates NFKBIA.
- NFKBIA dissociates from the complex of NFKB1 + RELA.
- CTNNB1 indirectly activates CTNNB1.
- CTNNB1 dissociates from CTNNA2/CTNNA3/CTNNA1.
- CTNNB1 activates the complex of LEF1/TCF7/TCF7L2 + EP300/CREBBP.
- CTNNA2/CTNNA3/CTNNA1 inhibits CHUK/IKBKB/IKBKG.
- GSK3B inhibits CTNNB1 by phosphorylation.
- The complex of PCDHAC2/134049804 [PCDHA] + 134049527 [PCDHB] + 134049768 [PCDHGC] inhibits PTK2B and PTK2.
- PTK2B inhibits RAC1/RAC2/RAC3.
- PTK2B inhibits GSK3B by phosphorylation.
- RAC1/RAC2/RAC3 activates WASF1.
- 134049768 [PCDHGC] indirectly activates AXIN1/AXIN2.
- AXIN1/AXIN2 activates the complex of GSK3B + APC2/APC + CSNK1A1.
- 134049768 [PCDHGC] inhibits CTNNB1.
- PPP1R1B inhibits PPP1CB/PPP1CA/PPP1CC.
- CDH2 group binds CTNNB1, JUP and CTNND1/CTNND2.
- CDH2 group activates EGFR/ERBB2, FGFR1, MET, FLT4/KDR, IGF1R and PDGFRA/PDGFRB.
- CTNND1/CTNND2 activates ARHGAP35.
- ARHGAP35 inhibits RHOA.
- JUP binds CTNNA2/CTNNA3/CTNNA1.
- CTNNA2/CTNNA3/CTNNA1 binds LIMD1/WTIP, ACTB/ACTG1/134049229 [ACTB_G1] and FMN1 group (FMN1, AFDN, LIMA1, VCL, ACTN1, ACTN4).
- CTNNA2/CTNNA3/CTNNA1 activates the complex of WWC1 + NF2/134052423 [NF2].
- LIMD1/WTIP indirectly activates the complex of TEAD1/TEAD3/TEAD4 + YAP1/WWTR1.
- LIMD1/WTIP inhibits the complex of LATS2/LATS1 + MOB1B/MOB1A.
- The complex of LATS2/LATS1 + MOB1B/MOB1A inhibits the complex of TEAD1/TEAD3/TEAD4 + YAP1/WWTR1 by phosphorylation.
- FMN1 group binds ACTB/ACTG1/134049229 [ACTB_G1].
- CTNNB1 binds CTNNA2/CTNNA3/CTNNA1.
- WWC1 activates the complex of LATS2/LATS1 + MOB1B/MOB1A.
- NF2/134052423 [NF2] activates SAV1.
- SAV1 activates LATS2/LATS1 by phosphorylation.
- PCDH9 group (PCDH9, PCDH7, PCDH1, PCDH11X, PCDH20) inhibits PPP1CB/PPP1CA/PPP1CC and CTNNB1.
- PCDH17 group (PCDH17, PCDH10, PCDH18, PCDH12, PCDH19, PCDH8, 134049461 [PCDH12_17_18]) indirectly activates the complex of GSK3B + APC2/APC + CSNK1A1.
- PCDH17 group activates TAOK3/TAOK1.
- PCDH17 group binds CDH2/CDH11.
- TAOK3/TAOK1 activates MAP2K3 by phosphorylation.
- MAP2K3 activates MAPK11 group (MAPK11, MAPK12, MAPK13, MAPK14) by phosphorylation.
- MAPK11 group activates the complex of CDH2 + PCDH17 group + TAOK3/TAOK1.
- EGFR/ERBB2 indirectly activates RRAS2 group (RRAS2, MRAS, HRAS, KRAS, NRAS).
- RRAS2 group activates RAF1.
- RAF1 activates MAP2K1/MAP2K2 by phosphorylation.
- MAP2K1/MAP2K2 activates MAPK1 by phosphorylation.
- PCDH17 group binds CDH2 and the complex of WASF1 + ABI2 + NCKAP1/NCKAP1L + CYFIP1/CYFIP2.
- The complex of WASF1 + ABI2 + NCKAP1/NCKAP1L + CYFIP1/CYFIP2 activates ARPC5 group.
- ACTB/ACTG1/134049229 [ACTB_G1] indirectly activates CDH2 and GABRA5 group (GABRA5, GABRA2, GABRA4, GABRA1, GABRA6, GABRA3, GABRB3, GABRB1, GABRB2, GABRD, GABRG3, GABRG1, GABRG2, GABRP, 134042467 [GABRR], 134050249 [GABRE], 134045954 [GABRP], 134050254 [GABRQ]).
- PCDH17 group binds GABRA5 group.
- ERBIN inhibits SHOC2.
- SHOC2 activates RRAS2 group.
- PKP2 indirectly activates YAP1/WWTR1.
- PCDH15 binds CDH23.
- CDH23 binds USH1C/USH1G.
- USH1C/USH1G binds MYO1E group (MYO1E, MYO1H, MYO1B, MYO1C, MYO1D, MYO1F, MYO1A, MYO7A).
- CDH23 binds PCDH15.
- PCDH15 binds the complex of LHFPL3 group (LHFPL3, LHFPL4, LHFPL5, LHFPL2, LHFPL6) + TMC2 group (TMC2, TMC3, TMC7, TMC5, TMC6, TMC1) + CIB2.
- WNT16 group activates the complex of LRP6/LRP5 + FZD10 group.
- The complex of LRP6/LRP5 + FZD10 group indirectly activates CTNNB1.
- CTNNB1 activates the complex of LEF1/TCF7/TCF7L2 + EP300/CREBBP.
- The complex of 134049145 [DSG4]/134041737 [DSG2] + DSC1 binds the complex of PKP3/PKP2 + DSP + JUP.
- The complex of 134049145 [DSG4]/134041737 [DSG2] + DSC1 indirectly activates GJA1 and SCN3B group (SCN3B, SCN2B, SCN4B, 134055925 [SCN1B], 134051962 [SCN5A]).
- The complex of PKP3/PKP2 + DSP + JUP binds KRT23 group (KRT23, DES, VIM, 134053388 [KRT1]).
- JUP inhibits CTNNB1.
- DCHS2/DCHS1 binds FAT4.
- FAT4 binds AMOTL2/AMOTL1, the complex of MPDZ + PALS1 and ATN1/RERE.
- CELSR3/CELSR2/CELSR1 binds the complex of CELSR3/CELSR2/CELSR1 + VANGL2/VANGL1.
- FAT3/FAT1/FAT2 binds ATN1/RERE, ABI2 group (ABI2, NCKAP1, NCKAP1L, CYFIP1, CYFIP2, WASF1) and ENAH/VASP.
- VANGL2/VANGL1 activates PRICKLE1/PRICKLE2/PRICKLE3.
- WNT5B group (WNT5B, WNT5A, WNT11, 134049942 [WNT11]) activates the complex of CELSR3/CELSR2/CELSR1 + FZD10 group.
- The complex of CELSR3/CELSR2/CELSR1 + FZD10 group activates the complex of DVL3/DVL1 + ANKRD6.
- The complex of DVL3/DVL1 + ANKRD6 activates DAAM2/DAAM1.
- The complex of DVL3/DVL1 + ANKRD6 indirectly activates RAC1/RAC2/RAC3.
- DAAM2/DAAM1 dissociates from RHOA.
- RHOA indirectly activates MAPK10/MAPK8/MAPK9.
- RAC1/RAC2/RAC3 indirectly activates MAPK10/MAPK8/MAPK9.

Genes:
- WNT2 (134043059): wingless-type MMTV integration site family, member 2 [K00182]
- WNT2B (134053988): wingless-type MMTV integration site family, member 2 [K00182]
- 134053109: proto-oncogene Wnt-3 [K00312]
- WNT4 (134052751): wingless-type MMTV integration site family, member 4 [K00408]
- WNT5B (134043017): wingless-type MMTV integration site family, member 5 [K00444]
- WNT5A (134048646): wingless-type MMTV integration site family, member 5 [K00444]
- WNT6 (134047354): wingless-type MMTV integration site family, member 6 [K00445]
- WNT7B (134043449): wingless-type MMTV integration site family, member 7 [K00572]
- WNT7A (134048655): wingless-type MMTV integration site family, member 7 [K00572]
- WNT9A (134044119): wingless-type MMTV integration site family, member 9 [K01064]
- WNT9B (134053422): wingless-type MMTV integration site family, member 9 [K01064]
- WNT10A (134047277): wingless-type MMTV integration site family, member 10 [K01357]
- 134049942: wingless-type MMTV integration site family, member 11 [K01384]
- WNT11 (134055437): wingless-type MMTV integration site family, member 11 [K01384]
- WNT16 (134043051): wingless-type MMTV integration site family, member 16 [K01558]
- APC2 (134054451): adenomatosis polyposis coli protein [K02085]
- APC (134056126): adenomatosis polyposis coli protein [K02085]
- CTNNB1 (134046495): catenin beta 1 [K02105]
- AXIN1 (134050435): axin 1 [K02157]
- FZD2 (134053047): frizzled 2 [K02235]
- FZD3 (134042369): frizzled 3 [K02329]
- DVL3 (134047760): segment polarity protein dishevelled [K02353]
- DVL1 (134052828): segment polarity protein dishevelled [K02353]
- FZD4 (134057150): frizzled 4 [K02354]
- FZD8 (134044671): frizzled 5/8 [K02375]
- FZD5 (134047236): frizzled 5/8 [K02375]
- FZD6 (134042834): frizzled 6 [K02376]
- FZD1 (134045194): frizzled 1/7 [K02432]
- FZD7 (134047155): frizzled 1/7 [K02432]
- NFKB1 (134044035): nuclear factor NF-kappa-B p105 subunit [K02580]
- TCF7 (134049701): transcription factor 7 [K02620]
- HRAS (134044786): GTPase HRas [K02833]
- FZD10 (134050886): frizzled 9/10 [K02842]
- FZD9 (134052457): frizzled 9/10 [K02842]
- LRP6 (134042940): low density lipoprotein receptor-related protein 5/6 [K03068]
- LRP5 (134045096): low density lipoprotein receptor-related protein 5/6 [K03068]
- GSK3B (134058271): (RefSeq) glycogen synthase kinase-3 beta isoform X1 [K03083; EC 2.7.11.26]
- WNT1 (134054933): wingless-type MMTV integration site family, member 1 [K03209]
- EGFR (134046925): (RefSeq) epidermal growth factor receptor [K04361; EC 2.7.10.1]
- FGFR1 (134054801): (RefSeq) fibroblast growth factor receptor 1 isoform X1 [K04362; EC 2.7.10.1]
- PDGFRA (134043952): (RefSeq) platelet-derived growth factor receptor alpha [K04363; EC 2.7.10.1]
- RAF1 (134048804): (RefSeq) RAF proto-oncogene serine/threonine-protein kinase isoform X1 [K04366; EC 2.7.11.1]
- MAP2K1 (134049356): (RefSeq) dual specificity mitogen-activated protein kinase kinase 1 [K04368; EC 2.7.12.2]
- MAP2K2 (134054283): (RefSeq) dual specificity mitogen-activated protein kinase kinase 2 isoform X1 [K04369; EC 2.7.12.2]
- MAPK1 (134050762): (RefSeq) mitogen-activated protein kinase 1 [K04371; EC 2.7.11.24]
- AXIN2 (134051945): axin 2 [K04385]
- RAC1 (134050682): Ras-related C3 botulinum toxin substrate 1 [K04392]
- CDC42 (134052973): cell division control protein 42 [K04393]
- TAOK3 (134050754): (RefSeq) serine/threonine-protein kinase TAO3 isoform X1 [K04429; EC 2.7.11.1]
- TAOK1 (134052386): (RefSeq) serine/threonine-protein kinase TAO1 isoform X1 [K04429; EC 2.7.11.1]
- MAP2K3 (134050683): (RefSeq) dual specificity mitogen-activated protein kinase kinase 3 isoform X1 [K04432; EC 2.7.12.2]
- MAPK10 (134044593): (RefSeq) mitogen-activated protein kinase 10 isoform X1 [K04440; EC 2.7.11.24]
- MAPK8 (134046418): (RefSeq) mitogen-activated protein kinase 8 isoform X1 [K04440; EC 2.7.11.24]
- MAPK9 (134049730): (RefSeq) mitogen-activated protein kinase 9 isoform X1 [K04440; EC 2.7.11.24]
- MAPK11 (134043034): (RefSeq) mitogen-activated protein kinase 11 [K04441; EC 2.7.11.24]
- MAPK12 (134043510): (RefSeq) mitogen-activated protein kinase 12 isoform X1 [K04441; EC 2.7.11.24]
- MAPK13 (134054227): (RefSeq) mitogen-activated protein kinase 13 isoform X1 [K04441; EC 2.7.11.24]
- MAPK14 (134054228): (RefSeq) mitogen-activated protein kinase 14 isoform X1 [K04441; EC 2.7.11.24]
- CHUK (134046469): (RefSeq) inhibitor of nuclear factor kappa-B kinase subunit alpha [K04467; EC 2.7.11.10]
- TCF7L2 (134046114): transcription factor 7-like 2 [K04491]
- LEF1 (134044534): lymphoid enhancer-binding factor 1 [K04492]
- EP300 (134043631): (RefSeq) histone acetyltransferase p300 isoform X1 [K04498; EC 2.3.1.48]
- CREBBP (134050620): (RefSeq) CREB-binding protein isoform X1 [K04498; EC 2.3.1.48]
- PSEN1 (134045019): presenilin 1 [K04505; EC 3.4.23.-]
- VANGL2 (134055157): vang-like [K04510]
- VANGL1 (134058267): vang-like [K04510]
- PRICKLE1 (134043077): prickle [K04511]
- PRICKLE2 (134048824): prickle [K04511]
- PRICKLE3 (134055595): prickle [K04511]
- DAAM2 (134042122): dishevelled associated activator of morphogenesis [K04512]
- DAAM1 (134045237): dishevelled associated activator of morphogenesis [K04512]
- RHOA (134048567): Ras homolog gene family, member A [K04513]
- ROCK1 (134041548): (RefSeq) rho-associated protein kinase 1 isoform X1 [K04514; EC 2.7.11.39]
- PSEN2 (134042719): presenilin 2 [K04522; EC 3.4.23.-]
- CELSR1 (134042869): cadherin EGF LAG seven-pass G-type receptor 1 [K04600]
- CELSR2 (134053986): cadherin EGF LAG seven-pass G-type receptor 2 [K04601]
- CELSR3 (134048854): cadherin EGF LAG seven-pass G-type receptor 3 [K04602]
- NFKBIA (134045063): NF-kappa-B inhibitor alpha [K04734]
- RELA (134055640): transcription factor p65 [K04735]
- 134051962: voltage-gated sodium channel type V alpha [K04838]
- 134055925: voltage-gated sodium channel type I beta [K04845]
- SCN2B (134053651): voltage-gated sodium channel type II beta [K04846]
- SCN3B (134053647): voltage-gated sodium channel type III beta [K04847]
- SCN4B (134053664): voltage-gated sodium channel type IV beta [K04848]
- ERBB2 (134053311): (RefSeq) receptor tyrosine-protein kinase erbB-2 [K05083; EC 2.7.10.1]
- IGF1R (134049386): (RefSeq) insulin-like growth factor 1 receptor isoform X1 [K05087; EC 2.7.10.1]
- PDGFRB (134049474): (RefSeq) LOW QUALITY PROTEIN: platelet-derived growth factor receptor beta [K05089; EC 2.7.10.1]
- FLT4 (134049857): (RefSeq) vascular endothelial growth factor receptor 3 isoform X1 [K05097; EC 2.7.10.1]
- KDR (134044338): (RefSeq) vascular endothelial growth factor receptor 2 isoform X1 [K05098; EC 2.7.10.1]
- MET (134043060): (RefSeq) hepatocyte growth factor receptor [K05099; EC 2.7.10.1]
- RYK (134047767): (RefSeq) tyrosine-protein kinase RYK [K05128; EC 2.7.10.1]
- GABRA5 (134041308): gamma-aminobutyric acid receptor subunit alpha [K05175]
- GABRA2 (134044320): gamma-aminobutyric acid receptor subunit alpha [K05175]
- GABRA4 (134044321): gamma-aminobutyric acid receptor subunit alpha [K05175]
- GABRA1 (134049706): gamma-aminobutyric acid receptor subunit alpha [K05175]
- GABRA6 (134049708): gamma-aminobutyric acid receptor subunit alpha [K05175]
- GABRA3 (134050253): gamma-aminobutyric acid receptor subunit alpha [K05175]
- GABRB3 (134041307): gamma-aminobutyric acid receptor subunit beta [K05181]
- GABRB1 (134044322): gamma-aminobutyric acid receptor subunit beta [K05181]
- GABRB2 (134049533): gamma-aminobutyric acid receptor subunit beta [K05181]
- GABRD (134052841): gamma-aminobutyric acid receptor subunit delta [K05184]
- 134050249: gamma-aminobutyric acid receptor subunit epsilon [K05185]
- GABRG3 (134041306): gamma-aminobutyric acid receptor subunit gamma [K05186]
- GABRG1 (134044318): gamma-aminobutyric acid receptor subunit gamma [K05186]
- GABRG2 (134049707): gamma-aminobutyric acid receptor subunit gamma [K05186]
- 134045954: gamma-aminobutyric acid receptor subunit pi [K05189]
- GABRP (134049632): gamma-aminobutyric acid receptor subunit pi [K05189]
- 134042467: gamma-aminobutyric acid receptor subunit rho-1 [K05190]
- 134050254: gamma-aminobutyric acid receptor subunit theta [K05192]
- ATN1 (134056681): atrophin-1 (dentatorubral-pallidoluysian atrophy protein) [K05626]
- RERE (134052788): arginine-glutamic acid dipeptide repeats protein [K05628]
- CDH1 (134048198): cadherin 1, type 1, E-cadherin [K05689]
- CTNND1 (134044800): catenin (cadherin-associated protein), delta 1 [K05690]
- CTNNA2 (134044186): catenin alpha [K05691]
- CTNNA3 (134045997): catenin alpha [K05691]
- CTNNA1 (134049428): catenin alpha [K05691]
- 134049229: actin beta/gamma 1 [K05692]
- ACTB (134050728): actin beta/gamma 1 [K05692]
- ACTG1 (134051894): actin beta/gamma 1 [K05692]
- ACTN1 (134045833): actinin alpha 1/4 [K05699]
- ACTN4 (134056032): actinin alpha 1/4 [K05699]
- VCL (134046327): vinculin [K05700]
- AFDN (134042604): afadin [K05702]
- PTK2 (134043522): (RefSeq) focal adhesion kinase 1 isoform X1 [K05725; EC 2.7.10.2]
- VAV3 (134046594): guanine nucleotide exchange factor VAV [K05730]
- VAV2 (134051574): guanine nucleotide exchange factor VAV [K05730]
- 134055458: guanine nucleotide exchange factor VAV [K05730]
- ARHGAP35 (134056018): glucocorticoid receptor DNA-binding factor 1 [K05732]
- ENAH (134042711): enabled [K05746]
- CYFIP1 (134041303): cytoplasmic FMR1 interacting protein [K05749]
- CYFIP2 (134049440): cytoplasmic FMR1 interacting protein [K05749]
- NCKAP1 (134052308): NCK-associated protein 1 [K05750]
- NCKAP1L (134054983): NCK-associated protein 1 [K05750]
- ABI2 (134047483): abl interactor 2 [K05751]
- WASF1 (134041767): WAS protein family, member 1 [K05753]
- ARPC5 (134046842): actin related protein 2/3 complex, subunit 5 [K05754]
- ARPC5L (134051803): actin related protein 2/3 complex, subunit 5 [K05754]
- ARPC4 (134048634): actin related protein 2/3 complex, subunit 4 [K05755]
- ARPC1B (134050405): actin related protein 2/3 complex, subunit 1A/1B [K05757]
- ARPC1A (134050423): actin related protein 2/3 complex, subunit 1A/1B [K05757]
- ARPC2 (134047187): actin related protein 2/3 complex, subunit 2 [K05758]
- PTK2B (134042361): (RefSeq) LOW QUALITY PROTEIN: protein-tyrosine kinase 2-beta [K05871; EC 2.7.10.2]
- PALS1 (134045185): MAGUK p55 subfamily member 5 [K06091]
- MPDZ (134056981): multiple PDZ domain protein [K06095]
- AMOTL2 (134047770): angiomotin like [K06104]
- AMOTL1 (134057399): angiomotin like [K06104]
- PSENEN (134055927): presenilin enhancer 2 [K06170]
- NCSTN (134055130): nicastrin [K06171]
- APH1A (134056364): gamma-secretase subunit APH-1 [K06172]
- PPP1CB (134042663): (RefSeq) serine/threonine-protein phosphatase PP1-beta catalytic subunit isoform X1 [K06269; EC 3.1.3.16]
- PPP1CA (134044763): (RefSeq) serine/threonine-protein phosphatase PP1-alpha catalytic subunit isoform X1 [K06269; EC 3.1.3.16]
- PPP1CC (134050785): (RefSeq) serine/threonine-protein phosphatase PP1-gamma catalytic subunit [K06269; EC 3.1.3.16]
- VASP (134056005): vasodilator-stimulated phosphoprotein [K06274]
- CDH5 (134048333): cadherin 5, type 2, VE-cadherin [K06533]
- YWHAE (134052589): 14-3-3 protein epsilon [K06630]
- MOB1B (134044115): MOB kinase activator 1 [K06685]
- MOB1A (134054707): MOB kinase activator 1 [K06685]
- ADAM10 (134049157): (RefSeq) disintegrin and metalloproteinase domain-containing protein 10 isoform X1 [K06704; EC 3.4.24.81]
- CDH2 (134049128): cadherin 2, type 1, N-cadherin [K06736]
- CDH3 (134048199): cadherin 3, type 1, P-cadherin [K06796]
- CDH4 (134051523): cadherin 4, type 1, R-cadherin [K06797]
- 134041212: cadherin 7, type 2 [K06799]
- CDH11 (134048507): cadherin 11, type 2, OB-cadherin [K06803]
- CDH12 (134047785): cadherin 12, type 2, N-cadherin 2 [K06804]
- CDH19 (134048814): cadherin 19, type 2 [K06806]
- CDH20 (134047972): cadherin 20, type 2 [K06807]
- CDH15 (134048320): cadherin 15, M-cadherin [K06809]
- CDH17 (134050109): cadherin 17, LI cadherin [K06811]
- CDH23 (134046406): cadherin 23 [K06813]
- IKBKB (134054593): (RefSeq) inhibitor of nuclear factor kappa-B kinase subunit beta isoform X1 [K07209; EC 2.7.11.10]
- IKBKG (134055638): inhibitor of nuclear factor kappa-B kinase subunit gamma [K07210]
- GJA1 (134041792): gap junction alpha-1 protein [K07372]
- 134041737: desmoglein 2 [K07597]
- 134049145: desmoglein 4 [K07599]
- DSC1 (134049135): desmocollin 2 [K07601]
- KRT23 (134053101): keratin, type I cytoskeletal 23 [K07604]
- 134053388: keratin, type I cytoskeletal 17-like [K07604]
- VIM (134052866): vimentin [K07606]
- DES (134047183): desmin [K07610]
- KRAS (134043476): GTPase KRas [K07827]
- NRAS (134054233): GTPase NRas [K07828]
- RRAS2 (134044860): Ras-related protein R-Ras2 [K07830]
- MRAS (134047145): Ras-related protein M-Ras [K07831]
- RAC2 (134043601): Ras-related C3 botulinum toxin substrate 2 [K07860]
- RAC3 (134051953): Ras-related C3 botulinum toxin substrate 3 [K07861]
- LATS2 (134041198): (RefSeq) serine/threonine-protein kinase LATS2 isoform X1 [K08791; EC 2.7.11.1]
- LATS1 (134042527): (RefSeq) serine/threonine-protein kinase LATS1 isoform X1 [K08791; EC 2.7.11.1]
- CSNK1A1 (134049745): (RefSeq) casein kinase I isoform X1 [K08957; EC 2.7.11.1]
- TEAD1 (134044799): transcriptional enhancer factor [K09448]
- TEAD3 (134054234): transcriptional enhancer factor [K09448]
- TEAD4 (134056761): transcriptional enhancer factor [K09448]
- JUP (134053239): junction plakoglobin [K10056]
- MYO1E (134049340): myosin I [K10356]
- MYO1H (134050847): myosin I [K10356]
- MYO1B (134052367): myosin I [K10356]
- MYO1C (134052395): myosin I [K10356]
- MYO1D (134053080): myosin I [K10356]
- MYO1F (134054544): myosin I [K10356]
- MYO1A (134054880): myosin I [K10356]
- MYO7A (134056902): myosin VIIa [K10359]
- FMN1 (134045557): formin 1 [K10367]
- DSP (134047746): desmoplakin [K10381]
- PKP2 (134043344): plakophilin 2 [K12642]
- ERBIN (134057029): erbb2-interacting protein [K12796]
- PPP1R1B (134053375): protein phosphatase 1 regulatory subunit 1B [K15494]
- YWHAQ (134041629): 14-3-3 protein beta/theta/zeta [K16197]
- YWHAZ (134042748): 14-3-3 protein beta/theta/zeta [K16197]
- YWHAB (134051174): 14-3-3 protein beta/theta/zeta [K16197]
- YWHAH (134050793): 14-3-3 protein gamma/eta [K16198]
- YWHAG (134052429): 14-3-3 protein gamma/eta [K16198]
- PCDHAC2 (134049568): protocadherin alpha [K16493]
- 134049804: protocadherin alpha [K16493]
- 134049527: protocadherin beta-15-like [K16494]
- 134049768: protocadherin gamma-C5-like [K16497]
- PCDH9 (134041268): protocadherin delta 1 [K16498]
- PCDH7 (134044291): protocadherin delta 1 [K16498]
- PCDH1 (134049661): protocadherin delta 1 [K16498]
- PCDH11X (134050246): protocadherin delta 1 [K16498]
- PCDH20 (134057780): protocadherin delta 1 [K16498]
- PCDH17 (134041266): protocadherin 12/17/18, delta 2 [K16499]
- PCDH10 (134044447): protocadherin 12/17/18, delta 2 [K16499]
- PCDH18 (134044648): protocadherin 12/17/18, delta 2 [K16499]
- 134049461: protocadherin 12/17/18, delta 2 [K16499]
- PCDH12 (134049681): protocadherin 12/17/18, delta 2 [K16499]
- PCDH19 (134050015): protocadherin 12/17/18, delta 2 [K16499, K28837]
- PCDH8 (134057886): protocadherin 12/17/18, delta 2 [K16499]
- PCDH15 (134046403): protocadherin-15 [K16500]
- FAT3 (134041173): protocadherin Fat 1/3 [K16506]
- FAT1 (134044357): protocadherin Fat 1/3 [K16506]
- FAT2 (134049589): protocadherin Fat 1/3 [K16506]
- DCHS2 (134044421): protocadherin-16/23 [K16507]
- DCHS1 (134058163): protocadherin-16/23 [K16507]
- FAT4 (134044663): protocadherin Fat 4 [K16669]
- LIMD1 (134046533): LIM domain-containing protein [K16682]
- WTIP (134048280): LIM domain-containing protein [K16682]
- NF2 (134050798): merlin [K16684]
- 134052423: merlin [K16684]
- WWC1 (134049548): protein KIBRA [K16685]
- SAV1 (134045320): scaffold protein salvador [K16686]
- YAP1 (134057530): transcriptional coactivator YAP1 [K16687]
- WWTR1 (134047705): WW domain-containing transcription regulator protein 1 [K16820]
- ACTR2 (134042773): actin-related protein 2 [K17260]
- ROCK2 (134042409): (RefSeq) rho-associated protein kinase 2 isoform X1 [K17388; EC 2.7.11.39]
- ACTR3B (134044486): actin-related protein 3 [K18584]
- ACTR3 (134047257): actin-related protein 3 [K18584]
- SHOC2 (134046037): leucine-rich repeat protein SHOC2 [K19613]
- ANKRD6 (134041725): ankyrin repeat domain-containing protein 6 [K21435]
- USH1C (134045527): harmonin [K21877]
- USH1G (134052149): Usher syndrome type-1G protein [K21878]
- TMC2 (134046419): transmembrane channel-like protein [K21988]
- TMC3 (134049180): transmembrane channel-like protein [K21988]
- TMC7 (134050579): transmembrane channel-like protein [K21988]
- TMC5 (134050671): transmembrane channel-like protein [K21988]
- TMC6 (134051960): transmembrane channel-like protein [K21988]
- TMC1 (134056601): transmembrane channel-like protein [K21988]
- CDH26 (134051293): cadherin 26 [K22658]
- LIMA1 (134054987): LIM domain and actin-binding protein 1 [K23026]
- CTNND2 (134050129): catenin delta-2 [K23491]
- CIB2 (134048970): calcium and integrin-binding protein 2 [K23837]
- LHFPL3 (134043367): LHFPL tetraspan subfamily member protein [K23893]
- LHFPL4 (134048911): LHFPL tetraspan subfamily member protein [K23893]
- LHFPL5 (134053977): LHFPL tetraspan subfamily member protein [K23893]
- LHFPL2 (134056282): LHFPL tetraspan subfamily member protein [K23893]
- LHFPL6 (134057730): LHFPL tetraspan subfamily member protein [K23893]
- PKP3 (134045178): plakophilin 3 [K28841]
